Organism: Sinorhizobium glycinis. Proteins placed by automatic annotation (unreviewed entries).

Sub-pathway: UDP-alpha-D-glucuronate from UDP-alpha-D-glucose
Step 1 of 1: UDP-glucose 6-dehydrogenase (EC 1.1.1.22). Genes: AU381_01620 (A0A178XZW2)
  UDP-alpha-D-glucose + 2 NAD(+) + H2O = UDP-alpha-D-glucuronate + 2 NADH + 3 H(+) [RHEA:23596]

Pathway: UDP-alpha-D-glucuronate biosynthesis (nucleotide-sugar biosynthesis) in Sinorhizobium glycinis.
